Organism: Roseinatronobacter thiooxidans. Proteins placed by automatic annotation (unreviewed entries).

Sub-pathway: UMP from uracil
Step 1 of 1: uracil phosphoribosyltransferase (EC 2.4.2.9). Genes: upp (LY56_00542, A0A2W7QU65)
  UMP + diphosphate = 5-phospho-alpha-D-ribose 1-diphosphate + uracil [RHEA:13017]

Pathway: UMP biosynthesis via salvage pathway (pyrimidine metabolism) in Roseinatronobacter thiooxidans.
